# Histidine metabolism - Corynebacterium qintianiae
KEGG pathway cqn00340
Organism: Corynebacterium qintianiae (Prokaryotes > Bacteria > Actinomycetota > Corynebacterium)
Derived from the reference map by orthology, which does not show that the pathway is active here.
Class: Metabolism > Amino acid metabolism

[Histidine biosynthesis, PRPP => histidine (module M00026, complete in this genome)]
1. 5-Phospho-alpha-D-ribose 1-diphosphate <=> 1-(5-Phospho-D-ribosyl)-ATP. 1-(5-Phospho-D-ribosyl)-ATP + Diphosphate <=> ATP + 5-Phospho-alpha-D-ribose 1-diphosphate (R01071, EC 2.4.2.17). Catalysed by ATP phosphoribosyltransferase: G7Y29_05470.
2. 1-(5-Phospho-D-ribosyl)-ATP => Phosphoribosyl-AMP. 1-(5-Phospho-D-ribosyl)-ATP + H2O <=> Phosphoribosyl-AMP + Diphosphate (R04035, EC 3.6.1.31). Catalysed by phosphoribosyl-ATP pyrophosphohydrolase: G7Y29_05475.
3. Phosphoribosyl-AMP => 5-(5-Phospho-D-ribosylaminoformimino)-1-(5-phosphoribosyl)-imidazole-4-carboxamide. Phosphoribosyl-AMP + H2O <=> 5-(5-Phospho-D-ribosylaminoformimino)-1-(5-phosphoribosyl)-imidazole-4-carboxamide (R04037, EC 3.5.4.19). Catalysed by phosphoribosyl-AMP cyclohydrolase: hisI (G7Y29_07040).
4. 5-(5-Phospho-D-ribosylaminoformimino)-1-(5-phosphoribosyl)-imidazole-4-carboxamide <=> N-(5'-Phospho-D-1'-ribulosylformimino)-5-amino-1-(5''-phospho-D-ribosyl)-4-imidazolecarboxamide (R04640, EC 5.3.1.16). Catalysed by phosphoribosyl isomerase A: priA (G7Y29_07055).
5. N-(5'-Phospho-D-1'-ribulosylformimino)-5-amino-1-(5''-phospho-D-ribosyl)-4-imidazolecarboxamide => D-erythro-1-(Imidazol-4-yl)glycerol 3-phosphate. N-(5'-Phospho-D-1'-ribulosylformimino)-5-amino-1-(5''-phospho-D-ribosyl)-4-imidazolecarboxamide + L-Glutamine <=> D-erythro-1-(Imidazol-4-yl)glycerol 3-phosphate + 1-(5'-Phosphoribosyl)-5-amino-4-imidazolecarboxamide + L-Glutamate (R04558, EC 4.3.2.10). Catalysed by imidazole glycerol-phosphate synthase subunit HisF: hisF (G7Y29_07045); imidazole glycerol-phosphate synthase subunit HisH: hisH (G7Y29_07060).
6. D-erythro-1-(Imidazol-4-yl)glycerol 3-phosphate => 3-(Imidazol-4-yl)-2-oxopropyl phosphate. D-erythro-1-(Imidazol-4-yl)glycerol 3-phosphate <=> 3-(Imidazol-4-yl)-2-oxopropyl phosphate + H2O (R03457, EC 4.2.1.19). Catalysed by imidazoleglycerol-phosphate dehydratase: hisB (G7Y29_07075).
7. 3-(Imidazol-4-yl)-2-oxopropyl phosphate <=> L-Histidinol phosphate. L-Histidinol phosphate + 2-Oxoglutarate <=> 3-(Imidazol-4-yl)-2-oxopropyl phosphate + L-Glutamate (R03243, EC 2.6.1.9). Catalysed by histidinol-phosphate aminotransferase: G7Y29_07080, G7Y29_00500.
8. L-Histidinol phosphate => L-Histidinol. L-Histidinol phosphate + H2O <=> L-Histidinol + Orthophosphate (R03013, EC 3.1.3.15). Catalysed by histidinol-phosphatase: hisN (G7Y29_02810).
9. L-Histidinol => L-Histidinal. L-Histidinol + NAD+ <=> L-Histidinal + NADH + H+ (R03012, EC 1.1.1.23). Catalysed by histidinol dehydrogenase: hisD (G7Y29_07085).
10. L-Histidinal => L-Histidine. L-Histidinal + H2O + NAD+ <=> L-Histidine + NADH + H+ (R01163, EC 1.1.1.23). Catalysed by histidinol dehydrogenase: hisD.

[Histidine degradation, histidine => N-formiminoglutamate => glutamate (module M00045, complete in this genome)]
1. L-Histidine => Urocanate. L-Histidine <=> Urocanate + Ammonia (R01168, EC 4.3.1.3). Catalysed by histidine ammonia-lyase: hutH (G7Y29_10100).
2. Urocanate => 4-Imidazolone-5-propanoate. 4-Imidazolone-5-propanoate <=> Urocanate + H2O (R02914, EC 4.2.1.49). Catalysed by urocanate hydratase: G7Y29_10105.
3. 4-Imidazolone-5-propanoate => N-Formimino-L-glutamate. 4-Imidazolone-5-propanoate + H2O <=> N-Formimino-L-glutamate (R02288, EC 3.5.2.7). Catalysed by imidazolonepropionase: G7Y29_10110.
4. N-Formimino-L-glutamate => N-Formyl-L-glutamate. Reaction R02286. No gene is listed for this step.
5. N-Formyl-L-glutamate => L-Glutamate. Reaction R00525. No gene is listed for this step.
- Alternative to steps 4-5: N-Formimino-L-glutamate => L-Glutamate. N-Formimino-L-glutamate + H2O <=> L-Glutamate + Formamide (R02285, EC 3.5.3.8). Catalysed by formiminoglutamase: hutG (G7Y29_10070).

[Modules complete in this genome]
- Histidine biosynthesis, PRPP => histidine (M00026)
- Histidine degradation, histidine => N-formiminoglutamate => glutamate (M00045)
